Regulon: Lj3g3v3374640 targets (part 1 of 2)
Species: Lotus japonicus
Database: PlantRegMap
Method: promoter scan with the factor's binding motif, no further support

Genes with the motif in their promoter (2320):
Lj0g3v0000049, Lj0g3v0000059, Lj0g3v0000569, Lj0g3v0001689, Lj0g3v0002179, Lj0g3v0002189, Lj0g3v0002469, Lj0g3v0002519, Lj0g3v0002629, Lj0g3v0002639, Lj0g3v0002659, Lj0g3v0003019, Lj0g3v0003129, Lj0g3v0003399, Lj0g3v0003539, Lj0g3v0003739, Lj0g3v0003799, Lj0g3v0004329, Lj0g3v0004339, Lj0g3v0005319, Lj0g3v0006219, Lj0g3v0006319, Lj0g3v0006569, Lj0g3v0007369, Lj0g3v0007399,
Lj0g3v0007629, Lj0g3v0007639, Lj0g3v0008259, Lj0g3v0008799, Lj0g3v0010099, Lj0g3v0010679, Lj0g3v0010689, Lj0g3v0011029, Lj0g3v0011049, Lj0g3v0011599, Lj0g3v0012059, Lj0g3v0012459, Lj0g3v0012649, Lj0g3v0013019, Lj0g3v0014029, Lj0g3v0014159, Lj0g3v0014419, Lj0g3v0014449, Lj0g3v0015049, Lj0g3v0015639, Lj0g3v0015679, Lj0g3v0015789, Lj0g3v0015999, Lj0g3v0016529, Lj0g3v0016539,
Lj0g3v0016549, Lj0g3v0017059, Lj0g3v0017429, Lj0g3v0017589, Lj0g3v0017999, Lj0g3v0018039, Lj0g3v0018089, Lj0g3v0018409, Lj0g3v0018959, Lj0g3v0019919, Lj0g3v0020239, Lj0g3v0020249, Lj0g3v0020269, Lj0g3v0020279, Lj0g3v0020309, Lj0g3v0020469, Lj0g3v0021979, Lj0g3v0022009, Lj0g3v0022439, Lj0g3v0023679, Lj0g3v0023719, Lj0g3v0024319, Lj0g3v0032279, Lj0g3v0032329, Lj0g3v0032399,
Lj0g3v0032489, Lj0g3v0032499, Lj0g3v0032599, Lj0g3v0032869, Lj0g3v0032979, Lj0g3v0033729, Lj0g3v0033769, Lj0g3v0033789, Lj0g3v0034059, Lj0g3v0034479, Lj0g3v0034519, Lj0g3v0034659, Lj0g3v0035339, Lj0g3v0035509, Lj0g3v0035999, Lj0g3v0036079, Lj0g3v0036129, Lj0g3v0036459, Lj0g3v0036469, Lj0g3v0036479, Lj0g3v0037019, Lj0g3v0037749, Lj0g3v0038109, Lj0g3v0038159, Lj0g3v0038199,
Lj0g3v0038559, Lj0g3v0039039, Lj0g3v0039129, Lj0g3v0039699, Lj0g3v0039929, Lj0g3v0040579, Lj0g3v0041189, Lj0g3v0041229, Lj0g3v0041539, Lj0g3v0042039, Lj0g3v0042069, Lj0g3v0042219, Lj0g3v0042699, Lj0g3v0042959, Lj0g3v0043589, Lj0g3v0044179, Lj0g3v0044189, Lj0g3v0044199, Lj0g3v0044469, Lj0g3v0044519, Lj0g3v0044629, Lj0g3v0044809, Lj0g3v0044829, Lj0g3v0045259, Lj0g3v0045729,
Lj0g3v0046089, Lj0g3v0046719, Lj0g3v0046729, Lj0g3v0046799, Lj0g3v0047189, Lj0g3v0047239, Lj0g3v0047479, Lj0g3v0047559, Lj0g3v0047989, Lj0g3v0048169, Lj0g3v0049419, Lj0g3v0049609, Lj0g3v0049979, Lj0g3v0050419, Lj0g3v0054619, Lj0g3v0054629, Lj0g3v0055009, Lj0g3v0055129, Lj0g3v0055199, Lj0g3v0055209, Lj0g3v0055749, Lj0g3v0056589, Lj0g3v0056819, Lj0g3v0056859, Lj0g3v0056989,
Lj0g3v0057159, Lj0g3v0057269, Lj0g3v0059049, Lj0g3v0059279, Lj0g3v0059579, Lj0g3v0059729, Lj0g3v0059849, Lj0g3v0059879, Lj0g3v0060639, Lj0g3v0060709, Lj0g3v0061139, Lj0g3v0061289, Lj0g3v0061899, Lj0g3v0062719, Lj0g3v0062979, Lj0g3v0063069, Lj0g3v0063349, Lj0g3v0063469, Lj0g3v0063479, Lj0g3v0063839, Lj0g3v0063939, Lj0g3v0063969, Lj0g3v0064659, Lj0g3v0064949, Lj0g3v0065099,
Lj0g3v0065379, Lj0g3v0065489, Lj0g3v0065579, Lj0g3v0065859, Lj0g3v0068509, Lj0g3v0069069, Lj0g3v0070429, Lj0g3v0070629, Lj0g3v0070859, Lj0g3v0070869, Lj0g3v0071009, Lj0g3v0071819, Lj0g3v0072199, Lj0g3v0073329, Lj0g3v0073409, Lj0g3v0073949, Lj0g3v0074619, Lj0g3v0075869, Lj0g3v0076329, Lj0g3v0076669, Lj0g3v0076679, Lj0g3v0076689, Lj0g3v0076849, Lj0g3v0077619, Lj0g3v0078649,
Lj0g3v0081109, Lj0g3v0081309, Lj0g3v0081319, Lj0g3v0081749, Lj0g3v0082059, Lj0g3v0082069, Lj0g3v0082079, Lj0g3v0082399, Lj0g3v0082569, Lj0g3v0082799, Lj0g3v0082909, Lj0g3v0082919, Lj0g3v0082929, Lj0g3v0083229, Lj0g3v0083709, Lj0g3v0083739, Lj0g3v0084369, Lj0g3v0084609, Lj0g3v0084879, Lj0g3v0084979, Lj0g3v0085349, Lj0g3v0085529, Lj0g3v0085599, Lj0g3v0085609, Lj0g3v0085979,
Lj0g3v0086199, Lj0g3v0086229, Lj0g3v0086469, Lj0g3v0087269, Lj0g3v0089599, Lj0g3v0089959, Lj0g3v0090189, Lj0g3v0090409, Lj0g3v0090639, Lj0g3v0090779, Lj0g3v0090969, Lj0g3v0091549, Lj0g3v0091689, Lj0g3v0091859, Lj0g3v0092329, Lj0g3v0092359, Lj0g3v0093189, Lj0g3v0093379, Lj0g3v0093539, Lj0g3v0093649, Lj0g3v0093759, Lj0g3v0093769, Lj0g3v0094129, Lj0g3v0094259, Lj0g3v0095449,
Lj0g3v0096069, Lj0g3v0096229, Lj0g3v0096249, Lj0g3v0096259, Lj0g3v0096409, Lj0g3v0096639, Lj0g3v0096649, Lj0g3v0096879, Lj0g3v0097579, Lj0g3v0098099, Lj0g3v0098179, Lj0g3v0098489, Lj0g3v0098499, Lj0g3v0099059, Lj0g3v0099489, Lj0g3v0099499, Lj0g3v0099979, Lj0g3v0100759, Lj0g3v0101199, Lj0g3v0101349, Lj0g3v0101579, Lj0g3v0101829, Lj0g3v0102039, Lj0g3v0102319, Lj0g3v0102469,
Lj0g3v0102769, Lj0g3v0103769, Lj0g3v0104209, Lj0g3v0104459, Lj0g3v0104769, Lj0g3v0104779, Lj0g3v0105109, Lj0g3v0105129, Lj0g3v0105559, Lj0g3v0105569, Lj0g3v0107369, Lj0g3v0107519, Lj0g3v0107659, Lj0g3v0108119, Lj0g3v0108679, Lj0g3v0109399, Lj0g3v0110699, Lj0g3v0110959, Lj0g3v0111179, Lj0g3v0111259, Lj0g3v0111269, Lj0g3v0111439, Lj0g3v0111449, Lj0g3v0111459, Lj0g3v0111569,
Lj0g3v0111709, Lj0g3v0112169, Lj0g3v0112629, Lj0g3v0112919, Lj0g3v0112999, Lj0g3v0113499, Lj0g3v0114279, Lj0g3v0114289, Lj0g3v0115449, Lj0g3v0115789, Lj0g3v0115869, Lj0g3v0117059, Lj0g3v0117829, Lj0g3v0119059, Lj0g3v0119249, Lj0g3v0119489, Lj0g3v0119529, Lj0g3v0119919, Lj0g3v0120709, Lj0g3v0121199, Lj0g3v0121729, Lj0g3v0122729, Lj0g3v0123109, Lj0g3v0123119, Lj0g3v0123299,
Lj0g3v0124009, Lj0g3v0124739, Lj0g3v0125019, Lj0g3v0125269, Lj0g3v0125389, Lj0g3v0125589, Lj0g3v0125679, Lj0g3v0126079, Lj0g3v0126189, Lj0g3v0126319, Lj0g3v0126499, Lj0g3v0126579, Lj0g3v0126789, Lj0g3v0126799, Lj0g3v0126889, Lj0g3v0127189, Lj0g3v0127379, Lj0g3v0127549, Lj0g3v0127889, Lj0g3v0128339, Lj0g3v0129139, Lj0g3v0132539, Lj0g3v0133159, Lj0g3v0133579, Lj0g3v0133749,
Lj0g3v0133899, Lj0g3v0134669, Lj0g3v0134709, Lj0g3v0135089, Lj0g3v0135839, Lj0g3v0135909, Lj0g3v0136079, Lj0g3v0136169, Lj0g3v0137169, Lj0g3v0137979, Lj0g3v0138399, Lj0g3v0138479, Lj0g3v0138489, Lj0g3v0138779, Lj0g3v0138979, Lj0g3v0139019, Lj0g3v0139119, Lj0g3v0139519, Lj0g3v0139969, Lj0g3v0140569, Lj0g3v0140629, Lj0g3v0140639, Lj0g3v0140749, Lj0g3v0140789, Lj0g3v0140799,
Lj0g3v0140829, Lj0g3v0140979, Lj0g3v0140979.5, Lj0g3v0141519, Lj0g3v0141529, Lj0g3v0141749, Lj0g3v0141849, Lj0g3v0141859, Lj0g3v0142079, Lj0g3v0142439, Lj0g3v0143199, Lj0g3v0143259, Lj0g3v0143389, Lj0g3v0143529, Lj0g3v0143619, Lj0g3v0144809, Lj0g3v0145349, Lj0g3v0145469, Lj0g3v0145689, Lj0g3v0145699, Lj0g3v0145959, Lj0g3v0146049, Lj0g3v0146539, Lj0g3v0147749, Lj0g3v0148279,
Lj0g3v0151099, Lj0g3v0151739, Lj0g3v0152119, Lj0g3v0152269, Lj0g3v0152599, Lj0g3v0153679, Lj0g3v0153999, Lj0g3v0154119, Lj0g3v0154859, Lj0g3v0155229, Lj0g3v0155299, Lj0g3v0155499, Lj0g3v0155989, Lj0g3v0156039, Lj0g3v0156229, Lj0g3v0156239, Lj0g3v0156399, Lj0g3v0156429, Lj0g3v0156589, Lj0g3v0156739, Lj0g3v0157029, Lj0g3v0157039, Lj0g3v0157339, Lj0g3v0157759, Lj0g3v0157829,
Lj0g3v0158429, Lj0g3v0158739, Lj0g3v0158809, Lj0g3v0158819, Lj0g3v0160609, Lj0g3v0160719, Lj0g3v0161049, Lj0g3v0161059, Lj0g3v0161479, Lj0g3v0161709, Lj0g3v0162159, Lj0g3v0162489, Lj0g3v0164329, Lj0g3v0164509, Lj0g3v0166029, Lj0g3v0166999, Lj0g3v0167099, Lj0g3v0167209, Lj0g3v0167339, Lj0g3v0168339, Lj0g3v0168349, Lj0g3v0168899, Lj0g3v0170099, Lj0g3v0170719, Lj0g3v0172449,
Lj0g3v0173749, Lj0g3v0174419, Lj0g3v0174759, Lj0g3v0174799, Lj0g3v0175499, Lj0g3v0175759, Lj0g3v0175779, Lj0g3v0176069, Lj0g3v0176349, Lj0g3v0176529, Lj0g3v0176749, Lj0g3v0176919, Lj0g3v0176929, Lj0g3v0177149, Lj0g3v0177669, Lj0g3v0177769, Lj0g3v0177979, Lj0g3v0178679, Lj0g3v0180049, Lj0g3v0180469, Lj0g3v0180539, Lj0g3v0180549, Lj0g3v0180959, Lj0g3v0181499, Lj0g3v0181549,
Lj0g3v0181559, Lj0g3v0181859, Lj0g3v0182059, Lj0g3v0182119, Lj0g3v0182379, Lj0g3v0183549, Lj0g3v0183809, Lj0g3v0183819, Lj0g3v0183879, Lj0g3v0184029, Lj0g3v0184479, Lj0g3v0185469, Lj0g3v0185489, Lj0g3v0186209, Lj0g3v0186339, Lj0g3v0186369, Lj0g3v0186459, Lj0g3v0186469, Lj0g3v0186639, Lj0g3v0186889, Lj0g3v0187269, Lj0g3v0187979, Lj0g3v0189079, Lj0g3v0189429, Lj0g3v0189629,
Lj0g3v0189979, Lj0g3v0190249, Lj0g3v0190329, Lj0g3v0190609, Lj0g3v0190869, Lj0g3v0191989, Lj0g3v0192419, Lj0g3v0192429, Lj0g3v0192619, Lj0g3v0192819, Lj0g3v0192969, Lj0g3v0192999, Lj0g3v0193139, Lj0g3v0193239, Lj0g3v0193569, Lj0g3v0193579, Lj0g3v0193609, Lj0g3v0195439, Lj0g3v0195669, Lj0g3v0195719, Lj0g3v0195859, Lj0g3v0195969, Lj0g3v0196009, Lj0g3v0196599, Lj0g3v0196819,
Lj0g3v0197489, Lj0g3v0197709, Lj0g3v0198569, Lj0g3v0198599, Lj0g3v0198909, Lj0g3v0199139, Lj0g3v0199339, Lj0g3v0199349, Lj0g3v0200129, Lj0g3v0200349, Lj0g3v0200439, Lj0g3v0200689, Lj0g3v0201649, Lj0g3v0201919, Lj0g3v0202159, Lj0g3v0202729, Lj0g3v0203599, Lj0g3v0204039, Lj0g3v0204939, Lj0g3v0206319, Lj0g3v0206689, Lj0g3v0207009, Lj0g3v0207079, Lj0g3v0207149, Lj0g3v0208089,
Lj0g3v0209139, Lj0g3v0209149, Lj0g3v0209279, Lj0g3v0209659, Lj0g3v0209879, Lj0g3v0209889, Lj0g3v0209909, Lj0g3v0210159, Lj0g3v0210169, Lj0g3v0210309, Lj0g3v0210359, Lj0g3v0210969, Lj0g3v0211339, Lj0g3v0211579, Lj0g3v0211719, Lj0g3v0211929, Lj0g3v0212359, Lj0g3v0213089, Lj0g3v0213719, Lj0g3v0214099, Lj0g3v0214469, Lj0g3v0214649, Lj0g3v0214849, Lj0g3v0216239, Lj0g3v0216779,
Lj0g3v0216859, Lj0g3v0217229, Lj0g3v0218469, Lj0g3v0218849, Lj0g3v0219519, Lj0g3v0219529, Lj0g3v0219899, Lj0g3v0219939, Lj0g3v0219989, Lj0g3v0220029, Lj0g3v0220579, Lj0g3v0221669, Lj0g3v0222139, Lj0g3v0223179, Lj0g3v0223869, Lj0g3v0224229, Lj0g3v0226059, Lj0g3v0226099, Lj0g3v0226609, Lj0g3v0227079, Lj0g3v0227089, Lj0g3v0227919, Lj0g3v0228249, Lj0g3v0228799, Lj0g3v0229029,
Lj0g3v0229219, Lj0g3v0229269, Lj0g3v0229279, Lj0g3v0229319, Lj0g3v0229889, Lj0g3v0231059, Lj0g3v0231339, Lj0g3v0232089, Lj0g3v0233659, Lj0g3v0234259, Lj0g3v0234439, Lj0g3v0235359, Lj0g3v0235759, Lj0g3v0236359, Lj0g3v0236439, Lj0g3v0236549, Lj0g3v0236699, Lj0g3v0237279, Lj0g3v0237289, Lj0g3v0237469, Lj0g3v0238079, Lj0g3v0238089, Lj0g3v0240179, Lj0g3v0240219, Lj0g3v0240569,
Lj0g3v0240609, Lj0g3v0240879, Lj0g3v0241289, Lj0g3v0241359, Lj0g3v0242039, Lj0g3v0242049, Lj0g3v0242079, Lj0g3v0242599, Lj0g3v0242739, Lj0g3v0242799, Lj0g3v0243379, Lj0g3v0243549, Lj0g3v0243789, Lj0g3v0243809, Lj0g3v0243899, Lj0g3v0244109, Lj0g3v0244159, Lj0g3v0244449, Lj0g3v0244559, Lj0g3v0245089, Lj0g3v0245309, Lj0g3v0245449, Lj0g3v0245529, Lj0g3v0246529, Lj0g3v0246879,
Lj0g3v0246889, Lj0g3v0247009, Lj0g3v0247609, Lj0g3v0248059, Lj0g3v0248289, Lj0g3v0248899, Lj0g3v0249649, Lj0g3v0250129, Lj0g3v0250139, Lj0g3v0250369, Lj0g3v0250419, Lj0g3v0250659, Lj0g3v0250959, Lj0g3v0251319, Lj0g3v0251859, Lj0g3v0251879, Lj0g3v0251909, Lj0g3v0252139, Lj0g3v0252439, Lj0g3v0252599, Lj0g3v0252789, Lj0g3v0253979, Lj0g3v0254119, Lj0g3v0254129, Lj0g3v0254139,
Lj0g3v0254519, Lj0g3v0254529, Lj0g3v0254569, Lj0g3v0254859, Lj0g3v0255539, Lj0g3v0255849, Lj0g3v0256689, Lj0g3v0257619, Lj0g3v0259059, Lj0g3v0259699, Lj0g3v0260539, Lj0g3v0261689, Lj0g3v0261699, Lj0g3v0261809, Lj0g3v0262279, Lj0g3v0262499, Lj0g3v0262719, Lj0g3v0262819, Lj0g3v0262989, Lj0g3v0263559, Lj0g3v0263569, Lj0g3v0264459, Lj0g3v0265519, Lj0g3v0265589, Lj0g3v0265599,
Lj0g3v0266189, Lj0g3v0266199, Lj0g3v0266919, Lj0g3v0267039, Lj0g3v0267069, Lj0g3v0267259, Lj0g3v0268079, Lj0g3v0268939, Lj0g3v0269779, Lj0g3v0270609, Lj0g3v0270629, Lj0g3v0270779, Lj0g3v0271379, Lj0g3v0271469, Lj0g3v0271569, Lj0g3v0271799, Lj0g3v0272059, Lj0g3v0272169, Lj0g3v0272319, Lj0g3v0272329, Lj0g3v0272589, Lj0g3v0273299, Lj0g3v0273419, Lj0g3v0274159, Lj0g3v0275039,
Lj0g3v0276029, Lj0g3v0276939, Lj0g3v0276949, Lj0g3v0276999, Lj0g3v0277279, Lj0g3v0278739, Lj0g3v0278749, Lj0g3v0279039, Lj0g3v0281639, Lj0g3v0281869, Lj0g3v0282399, Lj0g3v0282769, Lj0g3v0283879, Lj0g3v0284179, Lj0g3v0284359, Lj0g3v0284849, Lj0g3v0285439, Lj0g3v0285449, Lj0g3v0285619, Lj0g3v0285889, Lj0g3v0286479, Lj0g3v0286569, Lj0g3v0286579, Lj0g3v0286619, Lj0g3v0287839,
Lj0g3v0288349, Lj0g3v0288359, Lj0g3v0288449, Lj0g3v0288489, Lj1g3v0013240, Lj1g3v0013410, Lj1g3v0013440, Lj1g3v0052230, Lj1g3v0052320, Lj1g3v0064730, Lj1g3v0095270, Lj1g3v0095290, Lj1g3v0112900, Lj1g3v0112940, Lj1g3v0113000, Lj1g3v0114200, Lj1g3v0114240, Lj1g3v0116680, Lj1g3v0117810, Lj1g3v0118820, Lj1g3v0173680, Lj1g3v0174730, Lj1g3v0183020, Lj1g3v0213230, Lj1g3v0244380,
Lj1g3v0244500, Lj1g3v0244560, Lj1g3v0247920, Lj1g3v0261270, Lj1g3v0261640, Lj1g3v0263140, Lj1g3v0263150, Lj1g3v0264220, Lj1g3v0268940, Lj1g3v0268960, Lj1g3v0296910, Lj1g3v0317950, Lj1g3v0318050, Lj1g3v0318060, Lj1g3v0318740, Lj1g3v0318750, Lj1g3v0411340, Lj1g3v0414850, Lj1g3v0415040, Lj1g3v0415130, Lj1g3v0415160, Lj1g3v0415470, Lj1g3v0415480, Lj1g3v0415590, Lj1g3v0415700,
Lj1g3v0415710, Lj1g3v0415830, Lj1g3v0426800, Lj1g3v0465670, Lj1g3v0476730, Lj1g3v0477780, Lj1g3v0488880, Lj1g3v0488890, Lj1g3v0488930, Lj1g3v0525450, Lj1g3v0525460, Lj1g3v0548010, Lj1g3v0579430, Lj1g3v0579660, Lj1g3v0579690, Lj1g3v0589900, Lj1g3v0593130, Lj1g3v0604870, Lj1g3v0606350, Lj1g3v0627530, Lj1g3v0652050, Lj1g3v0672160, Lj1g3v0672340, Lj1g3v0672350, Lj1g3v0683930,
Lj1g3v0705240, Lj1g3v0725860, Lj1g3v0785920, Lj1g3v0786140, Lj1g3v0786210, Lj1g3v0807620, Lj1g3v0808630, Lj1g3v0828070, Lj1g3v0841550, Lj1g3v0861750, Lj1g3v0873000, Lj1g3v0913110, Lj1g3v0948520, Lj1g3v0948550, Lj1g3v0958820, Lj1g3v0958830, Lj1g3v0984120, Lj1g3v0984200, Lj1g3v0984310, Lj1g3v1008890, Lj1g3v1008900, Lj1g3v1032220, Lj1g3v1062540, Lj1g3v1074620, Lj1g3v1078860,
Lj1g3v1078890, Lj1g3v1090990, Lj1g3v1091330, Lj1g3v1091400, Lj1g3v1134090, Lj1g3v1134140, Lj1g3v1134150, Lj1g3v1147340, Lj1g3v1180840, Lj1g3v1181880, Lj1g3v1181940, Lj1g3v1182050, Lj1g3v1182110, Lj1g3v1182290, Lj1g3v1300620, Lj1g3v1316860, Lj1g3v1316910, Lj1g3v1316930, Lj1g3v1316940, Lj1g3v1316990, Lj1g3v1340510, Lj1g3v1357860, Lj1g3v1364500, Lj1g3v1380960, Lj1g3v1381000,
Lj1g3v1385170, Lj1g3v1398200, Lj1g3v1486310, Lj1g3v1525950, Lj1g3v1526270, Lj1g3v1527340, Lj1g3v1527370, Lj1g3v1527410, Lj1g3v1548760, Lj1g3v1548800, Lj1g3v1548830, Lj1g3v1560100, Lj1g3v1603220, Lj1g3v1648840, Lj1g3v1648870, Lj1g3v1650170, Lj1g3v1665470, Lj1g3v1686640, Lj1g3v1686660, Lj1g3v1686690, Lj1g3v1686790, Lj1g3v1697870, Lj1g3v1697880, Lj1g3v1732290, Lj1g3v1743570,
Lj1g3v1767780, Lj1g3v1784250, Lj1g3v1786350, Lj1g3v1787910, Lj1g3v1811200, Lj1g3v1812230, Lj1g3v1815330, Lj1g3v1815350, Lj1g3v1817690, Lj1g3v1820900, Lj1g3v1857400, Lj1g3v1911760, Lj1g3v1916030, Lj1g3v1930190, Lj1g3v1968350, Lj1g3v1991550, Lj1g3v1991570, Lj1g3v2035190, Lj1g3v2040870, Lj1g3v2063050, Lj1g3v2063080, Lj1g3v2063180, Lj1g3v2068700, Lj1g3v2096000, Lj1g3v2096250,
Lj1g3v2098300, Lj1g3v2126030, Lj1g3v2126090, Lj1g3v2126100, Lj1g3v2126110, Lj1g3v2140830, Lj1g3v2141040, Lj1g3v2172850, Lj1g3v2227470, Lj1g3v2297620, Lj1g3v2312950, Lj1g3v2358970, Lj1g3v2358990, Lj1g3v2372290, Lj1g3v2372320, Lj1g3v2373590, Lj1g3v2373600, Lj1g3v2374700, Lj1g3v2416600, Lj1g3v2416610, Lj1g3v2430790, Lj1g3v2450170, Lj1g3v2482500, Lj1g3v2534820, Lj1g3v2580770,
Lj1g3v2580860, Lj1g3v2580970, Lj1g3v2581090, Lj1g3v2611420, Lj1g3v2611580, Lj1g3v2633980, Lj1g3v2636130, Lj1g3v2656180, Lj1g3v2807940, Lj1g3v2839230, Lj1g3v2841320, Lj1g3v2883820, Lj1g3v2922850, Lj1g3v2922890, Lj1g3v2922950, Lj1g3v2938570, Lj1g3v2964810, Lj1g3v2979170, Lj1g3v2994490, Lj1g3v3053810, Lj1g3v3063850, Lj1g3v3063870, Lj1g3v3063980, Lj1g3v3064020, Lj1g3v3076180,
Lj1g3v3103800, Lj1g3v3115180, Lj1g3v3182430, Lj1g3v3217970, Lj1g3v3244530, Lj1g3v3244540, Lj1g3v3244620, Lj1g3v3289920, Lj1g3v3328930, Lj1g3v3329190, Lj1g3v3329430, Lj1g3v3329700, Lj1g3v3358620, Lj1g3v3382520, Lj1g3v3384730, Lj1g3v3385860, Lj1g3v3385870, Lj1g3v3385880, Lj1g3v3385890, Lj1g3v3404470, Lj1g3v3407700, Lj1g3v3438840, Lj1g3v3438960, Lj1g3v3458560, Lj1g3v3466000,
Lj1g3v3477160, Lj1g3v3555800, Lj1g3v3608310, Lj1g3v3631710, Lj1g3v3642070, Lj1g3v3648770, Lj1g3v3704680, Lj1g3v3704980, Lj1g3v3715190, Lj1g3v3717020, Lj1g3v3789390, Lj1g3v3834180, Lj1g3v3834290, Lj1g3v3834300, Lj1g3v3834330, Lj1g3v3846960, Lj1g3v3847280, Lj1g3v3847290, Lj1g3v3847460, Lj1g3v3891770, Lj1g3v3891820, Lj1g3v3891860, Lj1g3v3891870, Lj1g3v3902480, Lj1g3v3904250,
Lj1g3v3904490, Lj1g3v3917970, Lj1g3v3944800, Lj1g3v3948110, Lj1g3v3964600, Lj1g3v3964730, Lj1g3v3975040, Lj1g3v3975270, Lj1g3v3975460, Lj1g3v3975520, Lj1g3v3975530, Lj1g3v3976130, Lj1g3v3977140, Lj1g3v3977170, Lj1g3v4047360, Lj1g3v4048430, Lj1g3v4069380, Lj1g3v4081810, Lj1g3v4081820, Lj1g3v4103590, Lj1g3v4107170, Lj1g3v4127450, Lj1g3v4139530, Lj1g3v4226640, Lj1g3v4226830,
Lj1g3v4253340, Lj1g3v4316400, Lj1g3v4317580, Lj1g3v4317660, Lj1g3v4327740, Lj1g3v4328830, Lj1g3v4350060, Lj1g3v4405450, Lj1g3v4434320, Lj1g3v4435470, Lj1g3v4449230, Lj1g3v4449240, Lj1g3v4495350, Lj1g3v4515530, Lj1g3v4515900, Lj1g3v4515930, Lj1g3v4528460, Lj1g3v4551220, Lj1g3v4564760, Lj1g3v4565040, Lj1g3v4578430, Lj1g3v4579040, Lj1g3v4579080, Lj1g3v4579270, Lj1g3v4579430,
Lj1g3v4590810, Lj1g3v4590820, Lj1g3v4590880, Lj1g3v4667930, Lj1g3v4690400, Lj1g3v4691660, Lj1g3v4691670, Lj1g3v4692980, Lj1g3v4694320, Lj1g3v4697570, Lj1g3v4699680, Lj1g3v4714080, Lj1g3v4725840, Lj1g3v4729130, Lj1g3v4729310, Lj1g3v4741430, Lj1g3v4752620, Lj1g3v4752630, Lj1g3v4752640, Lj1g3v4752720, Lj1g3v4752790, Lj1g3v4752960, Lj1g3v4764620, Lj1g3v4765210, Lj1g3v4790920,
Lj1g3v4804110, Lj1g3v4806360, Lj1g3v4807410, Lj1g3v4820040, Lj1g3v4830450, Lj1g3v4831720, Lj1g3v4831750, Lj1g3v4862970, Lj1g3v4902140, Lj1g3v4917510, Lj1g3v4919910, Lj1g3v4921040, Lj1g3v4931160, Lj1g3v4931570, Lj1g3v4954970, Lj1g3v4955200, Lj1g3v4955310, Lj1g3v4955320, Lj1g3v4955340, Lj1g3v4955430, Lj1g3v4955440, Lj1g3v4955450, Lj1g3v4957710, Lj1g3v4958880, Lj1g3v4959930,
Lj1g3v4969950, Lj1g3v4995160, Lj1g3v4997220, Lj1g3v4997230, Lj1g3v5021090, Lj1g3v5021100, Lj1g3v5021190, Lj1g3v5021200, Lj1g3v5036120, Lj1g3v5060740, Lj1g3v5061310, Lj1g3v5061350, Lj1g3v5061360, Lj1g3v5062490, Lj1g3v5062670, Lj2g3v0025920, Lj2g3v0039160, Lj2g3v0039240, Lj2g3v0044810, Lj2g3v0044840, Lj2g3v0059650, Lj2g3v0063640, Lj2g3v0156940, Lj2g3v0167130, Lj2g3v0226940,
Lj2g3v0227140, Lj2g3v0227180, Lj2g3v0227190, Lj2g3v0227200, Lj2g3v0276580, Lj2g3v0276590, Lj2g3v0276620, Lj2g3v0276650, Lj2g3v0276680, Lj2g3v0276730, Lj2g3v0286830, Lj2g3v0287050, Lj2g3v0301190, Lj2g3v0301200, Lj2g3v0319160, Lj2g3v0343910, Lj2g3v0345030, Lj2g3v0345040, Lj2g3v0414120, Lj2g3v0439110, Lj2g3v0440400, Lj2g3v0486970, Lj2g3v0488990, Lj2g3v0523280, Lj2g3v0561140
